EMBL GEMs Corynebacterium lactis RW2 5: Threonine and Lysine Metabolism
Organism: Corynebacterium lactis RW2 5
12 reactions and 14 genes.
The model file names no subsystems; reactions are grouped by the subsystem or pathway that their identifiers have in BiGG, VMH, KEGG or MetaCyc, so a group may be only a fragment of its pathway.

reaction | equation | compartment | EC | gene rule | PMID
Aspartate kinase | L-Aspartate + ATP ⇌ 4-Phospho-L-aspartate + ADP | cytosol | 2.7.2.4 | WP_053411305.1 | -
Aspartate-semialdehyde dehydrogenase | L-Aspartate 4-semialdehyde + NADP+ + Phosphate ⇌ 4-Phospho-L-aspartate + H+ + NADPH | cytosol | 1.2.1.11 | WP_053411306.1 | -
Homoserine dehydrogenase (NADPH) | L-Homoserine + NADP+ ⇌ L-Aspartate 4-semialdehyde + H+ + NADPH | cytosol | 1.1.1.3 | WP_053411868.1 | -
Dihydrodipicolinate synthase | L-Aspartate 4-semialdehyde + Pyruvate → 2,3-Dihydrodipicolinate + H+ + 2 H2O | cytosol | - | WP_053412015.1 | -
Dihydrodipicolinate reductase (NADPH) | 2,3-Dihydrodipicolinate + H+ + NADPH → NADP+ + 2,3,4,5-Tetrahydrodipicolinate | cytosol | 1.3.1.26 | WP_053412013.1 | -
Tetrahydrodipicolinate succinylase | H2O + Succinyl-CoA + 2,3,4,5-Tetrahydrodipicolinate → CoA + N-Succinyl-2-L-amino-6-oxoheptanedioate | cytosol | 2.3.1.117 | WP_053411826.1 | -
Succinyldiaminopimelate transaminase | 2-Oxoglutarate + N-Succinyl-LL-2,6-diaminoheptanedioate ⇌ L-Glutamate + N-Succinyl-2-L-amino-6-oxoheptanedioate | cytosol | 2.6.1.17 | WP_053411820.1 or WP_053412297.1 | -
Homoserine kinase | ATP + L-Homoserine → ADP + H+ + O-Phospho-L-homoserine | cytosol | 2.7.1.39 | WP_053411869.1 | -
Threonine synthase | H2O + O-Phospho-L-homoserine → Phosphate + L-Threonine | cytosol | 4.2.3.1 | WP_053412472.1 | -
Succinyl-diaminopimelate desuccinylase | H2O + N-Succinyl-LL-2,6-diaminoheptanedioate → LL-2,6-Diaminoheptanedioate + Succinate | cytosol | 3.5.1.18 | WP_053411830.1 | -
Diaminopimelate epimerase | LL-2,6-Diaminoheptanedioate ⇌ Meso-2,6-Diaminoheptanedioate | cytosol | 5.1.1.7 | WP_053412032.1 | -
Diaminopimelate decarboxylase | Meso-2,6-Diaminoheptanedioate + H+ → CO2 + L-Lysine | cytosol | 4.1.1.20 | WP_053411867.1 or WP_082313581.1 | -